One subsystem of KBase model GCF_000340905.1, a genome-scale metabolic model of Candidatus Kinetoplastidibacterium galati TCC219: 4 reactions and 4 genes.
The model file names no subsystems; reactions are grouped by the subsystem or pathway that their identifiers have in BiGG, VMH, KEGG or MetaCyc, so a group may be only a fragment of its pathway.

- Phosphate + Oxaloacetate + H+ ⇌ H2O + CO2 + Phosphoenolpyruvate in the cytosol. phosphate:oxaloacetate carboxy-lyase (adding phosphate;phosphoenolpyruvate-forming) (EC 4.1.1.31), encoded by ST1E_RS00395. KEGG R00345.
- NADP + L-Malate → NADPH + CO2 + Pyruvate in the cytosol. (S)-Malate:NADP+ oxidoreductase(oxaloacetate-decarboxylating) (EC 1.1.1.40), encoded by ST1E_RS02265. KEGG R00216.
- H2O + ATP + Pyruvate → Phosphate + AMP + Phosphoenolpyruvate + 3 H+ in the cytosol. ATP:pyruvate,water phosphotransferase (EC 2.7.9.2), encoded by ST1E_RS01725. KEGG R00199.
- H2O + (R)-S-Lactoylglutathione → GSH + H+ + D-Lactate in the cytosol. (R)-S-Lactoylglutathione hydrolase (EC 3.1.2.6), encoded by ST1E_RS03075. KEGG R01736.

Subsystem: Pyruvate metabolism